# Coenzyme metabolism > iron-sulfur cluster assembly machinery > plastidial SUF system > assembly phase > SUF-BCD scaffold complex > component SUF-D

Organism: Durio zibethinus
Source: MapMan bin assignment (PLAZA 5.0)

Genes assigned to this bin (1):
- Duzib205G1867

Identifier: 7.11.1.1.1.3
Parent bin: Coenzyme metabolism > iron-sulfur cluster assembly machinery > plastidial SUF system > assembly phase > SUF-BCD scaffold complex
